Organism: Homo sapiens
Evidence: text mining, prediction, high-throughput screens or automatic expansion of pathway diagrams; not curated as such by hand

Text-mined or predicted regulation:
- Transcription factors without a cited paper, each regulates transcription of [this gene product]: CTCF, E2F1, EGR1, ESR1, FOXA1, GATA2, GATA3, HIF1A, HNF4A, MITF, PRDM14, RUNX1, SOX2, STAT1, TFAP2C [PAZAR, DoRothEA confidence D]; EOMES, FOXP2, HOXA9, HOXB13, MAFB, NANOG, NME2, OTX2, PDX1, PRDM1, SMAD4, SOX11, USF2, ZNF750 [ReMap, DoRothEA confidence D]

Target: SEMA6D
Identifier: Q8NFY4
Protein name: Semaphorin-6D